Organism: Glaciecola 4H-3-7YE-5 4H-3-7YE-5, genome GCA_000212335.1 (Gammaproteobacteria); 42 of 67 orthologous groups of one pathway present.

- DusA, tRNA-dihydrouridine synthase (COG0042; EC 1.3.1.91): Glaag_0183 (AEE21152.1, 333 aa), Glaag_0237 (AEE21206.1, 345 aa), Glaag_1410 (AEE22370.1, 310 aa)
- MiaA, tRNA A37 N6-isopentenylltransferase MiaA (COG0324; EC 2.5.1.75): Glaag_0314 (AEE21283.1, 315 aa)
- MiaB, tRNA A37 methylthiotransferase MiaB (COG0621; EC 2.8.4.3): Glaag_1818 (AEE22766.1, 473 aa), Glaag_2056 (AEE23001.1, 477 aa)
- MiaE, tRNA isopentenyl-2-thiomethyl-A37 hydroxylase MiaE (COG4445): Glaag_2718 (AEE23658.1, 250 aa)
- TsaB, tRNA A37 threonylcarbamoyladenosine modification protein TsaB (COG1214): Glaag_2861 (AEE23798.1, 234 aa)
- TsaC, tRNA A37 threonylcarbamoyladenosine synthetase subunit TsaC/SUA5/YrdC (COG0009; EC 2.7.7.87): Glaag_0028 (AEE20997.1, 187 aa), Glaag_2903 (AEE23840.1, 206 aa)
- TsaD, tRNA A37 threonylcarbamoyltransferase TsaD (COG0533; EC 2.3.1.234): Glaag_3366 (AEE24300.1, 350 aa)
- TsaE, tRNA A37 threonylcarbamoyladenosine biosynthesis protein TsaE (COG0802): Glaag_0317 (AEE21286.1, 152 aa)
- TcdA, tRNA A37 threonylcarbamoyladenosine dehydratase (COG1179): Glaag_1774 (AEE22724.1, 265 aa)
- TrmB, tRNA G46 N7-methylase TrmB (COG0220; EC 2.1.1.33): Glaag_0083 (AEE21052.1, 239 aa), Glaag_3918 (AEE24844.1, 225 aa)
- TrmD, tRNA G37 N-methylase TrmD (COG0336; EC 2.1.1.228): Glaag_2750 (AEE23689.1, 265 aa)
- MnmA, tRNA U34 2-thiouridine synthase MnmA/TrmU, contains the PP-loop ATPase domain (COG0482; EC 2.8.1.13): Glaag_1987 (AEE22932.1, 377 aa)
- MnmC, tRNA U34 5-methylaminomethyl-2-thiouridine-forming methyltransferase MnmC (COG4121; EC 2.1.1.61): Glaag_0969 (AEE21930.1, 706 aa)
- MnmE, tRNA U34 5-carboxymethylaminomethyl modifying GTPase MnmE/TrmE (COG0486): Glaag_4274 (AEE25197.1, 460 aa)
- MnmG, tRNA U34 5-carboxymethylaminomethyl modifying enzyme MnmG/GidA (COG0445): Glaag_4270 (AEE25193.1, 633 aa)
- PcnB, tRNA nucleotidyltransferase/poly(A) polymerase (COG0617; EC 2.7.7.72): Glaag_1071 (AEE22032.1, 405 aa), Glaag_3924 (AEE24850.1, 474 aa)
- QueA, S-adenosylmethionine:tRNA-ribosyltransferase-isomerase (queuine synthetase) (COG0809; EC 2.4.99.17): Glaag_3177 (AEE24111.1, 350 aa)
- QueC, 7-cyano-7-deazaguanine synthase (queuosine biosynthesis) (COG0603; EC 6.3.4.20): Glaag_1365 (AEE22325.1, 218 aa)
- QueD, 6-pyruvoyl-tetrahydropterin synthase (COG0720; EC 4.1.2.50): Glaag_0976 (AEE21937.1, 291 aa)
- QueE, 7-carboxy-7-deazaguanine synthase NrdG/QueE (COG0602; EC:4.3.99.3): Glaag_1366 (AEE22326.1, 248 aa)
- QueFC, NADPH-dependent 7-cyano-7-deazaguanine reductase QueF, C-terminal domain (COG0780; EC 1.7.1.13): Glaag_1139 (AEE22100.1, 279 aa)
- QueG, Epoxyqueuosine reductase QueG (queuosine biosynthesis) (COG1600; EC 1.17.99.6): Glaag_0319 (AEE21288.1, 397 aa)
- SpoU, tRNA G18 (ribose-2'-O)-methylase SpoU (COG0566; EC 2.1.1.34): Glaag_0442 (AEE21406.1, 250 aa), Glaag_3413 (AEE24347.1, 246 aa)
- TadA, tRNA(Arg) A34 adenosine deaminase TadA (COG0590; EC 3.5.4.33): Glaag_1218 (AEE22179.1, 162 aa), Glaag_3849 (AEE24776.1, 145 aa)
- RluF, tRNA(Tyr)-35 pseudouridylate synthase RluF (COG1187): Glaag_0893 (AEE21856.1, 269 aa), Glaag_1988 (AEE22933.1, 192 aa), Glaag_2686 (AEE23626.1, 305 aa), Glaag_2900 (AEE23837.1, 289 aa)
- Tgt, Queuine/archaeosine tRNA-ribosyltransferase (COG0343; EC 2.4.2.29): Glaag_3176 (AEE24110.1, 370 aa)
- TilS, tRNA(Ile)-lysidine synthase TilS/MesJ or tRNA-C32 2-thiocytidine synthase TtcA (COG0037; EC 6.3.4.19;EC 2.8.1.-): Glaag_2201 (AEE23146.1, 311 aa), Glaag_3137 (AEE24071.1, 466 aa)
- TmcA, tRNA(Met) C34 N-acetyltransferase TmcA (COG1444; EC 2.3.1.193): Glaag_3055 (AEE23989.1, 716 aa)
- Trm4, tRNA-C34 or C48 C5-methylase Trm4/Trm9 (COG0144; EC:2.1.1.229;EC 2.1.1.-): Glaag_0021 (AEE20990.1, 437 aa)
- Trm7, tRNA-C32/G34 (ribose-2'-O)-methylase Trm7 (COG0293; EC 2.1.1.205): Glaag_2759 (AEE23698.1, 209 aa)
- TrmA, tRNA/tmRNA/rRNA uracil-C5-methylase, TrmA/RlmC/RlmD family (COG2265; EC 2.1.1.35;EC 2.1.1.189;EC 2.1.1.190): Glaag_0260 (AEE21229.1, 365 aa)
- TrmJ, tRNA-C32,U32 (ribose-2'-O)-methylase TrmJ or a related methyltransferase (COG0565; EC 2.1.1.200): Glaag_3169 (AEE24103.1, 240 aa)
- Dcm, tRNA-C38 C5-methylase DNMT2/TRDMT1 (COG0270; EC 2.1.1.204): Glaag_2434 (AEE23376.1, 729 aa), Glaag_3971 (AEE24896.1, 522 aa), Glaag_4313 (AEE25236.1, 424 aa)
- CmoM, tRNA-U34 5-carboxymethoxyuridine methylase CmoM (COG2227; EC:2.1.1.-): Glaag_1271 (AEE22232.1, 293 aa), Glaag_2088 (AEE23033.1, 252 aa), Glaag_2522 (AEE23464.1, 239 aa)
- TapT, tRNA-U47 aminocarboxypropyltransferase TapT (COG1187; EC:2.5.1.25): Glaag_0893 (AEE21856.1, 269 aa), Glaag_1988 (AEE22933.1, 192 aa), Glaag_2686 (AEE23626.1, 305 aa), Glaag_2900 (AEE23837.1, 289 aa)
- TrmL, tRNA(Leu) C34 or U34 (ribose-2'-O)-methylase TrmL, contains SPOUT domain (COG0219; EC 2.1.1.207): Glaag_2330 (AEE23275.1, 179 aa), Glaag_3418 (AEE24352.1, 165 aa)
- TrmN6, tRNA1(Val) A37 N6-methylase TrmN6 (COG4123; EC 2.1.1.223): Glaag_0321 (AEE21290.1, 248 aa)
- TrmO, tRNA (Thr-GGU) A37 N6-methylase (COG1720; EC 2.1.1.-): Glaag_3125 (AEE24059.1, 314 aa)
- Trm14, tRNA-G6 N2-methylase Trm14 (COG0116; EC 2.1.1.256): Glaag_2249 (AEE23194.1, 701 aa)
- TruA, tRNA-U38,U39,U40 pseudouridine synthase TruA (COG0101; EC 5.4.99.12): Glaag_2725 (AEE23665.1, 263 aa)
- TruB, tRNA-U55 pseudouridine synthase TruB (COG0130; EC 5.4.99.25): Glaag_2633 (AEE23574.1, 317 aa)
- TruD, tRNA(Glu) U13 pseudouridine synthase TruD (COG0585; EC 5.4.99.27): Glaag_3837 (AEE24764.1, 350 aa)
Not found in this genome: Bud32 (COG3642), Pcc1 (COG2892), Trm11 (COG1041), CCA1 (COG1746), Cgi121 (COG1617), Gcd14 (COG2519), Pus10 (COG1258), SEN2 (COG1676), SelU (COG2603), Tan1 (COG1818), Thg1 (COG4021), TiaS (COG1571), TmcAL (COG1323), Trl1 (COG5324), Trm5 (COG2520), TrmFO (COG1206), CmoB (COG0500), TrmK (COG2384), TrmR (COG4122), TrmY (COG1901), Trm1 (COG1867), Trm10 (COG2419), Tyw1 (COG0731), Tyw3 (COG1590),  (COG2117)

Pathway or system: tRNA modification.
